Cell wall organisation > hemicellulose > xyloglucan > modification and degradation
Arabidopsis thaliana, MapMan bin assignment (MapMan store resource 532)

Identifier: 21.2.1.2
Parent bin: Cell wall organisation > hemicellulose > xyloglucan
Child terms with annotated genes: Cell wall organisation > hemicellulose > xyloglucan > modification and degradation > xyloglucan O-acetyltransferase (AXY9) (1); Cell wall organisation > hemicellulose > xyloglucan > modification and degradation > xyloglucan O-acetyltransferase (AXY4) (1); Cell wall organisation > hemicellulose > xyloglucan > modification and degradation > 1,2-alpha-fucosidase (1); Cell wall organisation > hemicellulose > xyloglucan > modification and degradation > 1,2-beta-galactosidase (1); Cell wall organisation > hemicellulose > xyloglucan > modification and degradation > 1,6-alpha-xylosidase (2); Cell wall organisation > hemicellulose > xyloglucan > modification and degradation > xyloglucan endotransglucosylase/hydrolase (2); Cell wall organisation > hemicellulose > xyloglucan > modification and degradation > alpha-L-fucosidase (FXG) (2)

Cell wall organisation > hemicellulose > xyloglucan > modification and degradation > xyloglucan O-acetyltransferase (AXY9) (1):
AT3G03210

Cell wall organisation > hemicellulose > xyloglucan > modification and degradation > xyloglucan O-acetyltransferase (AXY4) (1):
TBL27

Cell wall organisation > hemicellulose > xyloglucan > modification and degradation > 1,2-alpha-fucosidase (1):
FUC95A

Cell wall organisation > hemicellulose > xyloglucan > modification and degradation > 1,2-beta-galactosidase (1):
- BGAL10 (beta-galactosidase 10)

Cell wall organisation > hemicellulose > xyloglucan > modification and degradation > 1,6-alpha-xylosidase (2):
AT3G45940, XYL1

Cell wall organisation > hemicellulose > xyloglucan > modification and degradation > xyloglucan endotransglucosylase/hydrolase (2):
- XTH32 (xyloglucan endotransglucosylase/hydrolase 32)
- XTH31 (xyloglucan endo-transglycosylase-related 8)

Cell wall organisation > hemicellulose > xyloglucan > modification and degradation > alpha-L-fucosidase (FXG) (2):
AT3G26430, FXG1
